Organism: Candidatus Synechococcus spongiarum. Proteins placed by automatic annotation (unreviewed entries).

Member: apolipoprotein N-acyltransferase (EC 2.3.1.269). Genes: lnt (FLM9_650, A0A171DGC0)
  N-terminal S-1,2-diacyl-sn-glyceryl-L-cysteinyl-[lipoprotein] + a glycerophospholipid = N-acyl-S-1,2-diacyl-sn-glyceryl-L-cysteinyl-[lipoprotein] + a 2-acyl-sn-glycero-3-phospholipid + H(+) [RHEA:48228]

Pathway: lipoprotein biosynthesis (N-acyl transfer) (protein modification) in Candidatus Synechococcus spongiarum.
